Organism: Phtheirospermum japonicum. Proteins placed by automatic annotation (unreviewed entries).

Sub-pathway: S-adenosyl-L-methionine from L-methionine
Step 1 of 1: methionine adenosyltransferase (EC 2.5.1.6). Genes: PHJA_000181700 (A0A830B789), PHJA_000452000 (A0A830BD93), PHJA_002072000 (A0A830CHU4), PHJA_002955300 (A0A830DBM0)
  L-methionine + ATP + H2O = S-adenosyl-L-methionine + phosphate + diphosphate [RHEA:21080]

Pathway: S-adenosyl-L-methionine biosynthesis (amino-acid biosynthesis) in Phtheirospermum japonicum.
